Urea cycle in Planococcus glaciei

Class: Nitrogen metabolism. Proteins placed by automatic annotation (unreviewed entries).

Sub-pathway: L-ornithine and urea from L-arginine
Step 1 of 1: arginase (EC 3.5.3.1). Genes: rocF (HF394_07845, A0A1G8M2G4)
  L-arginine + H2O = urea + L-ornithine [RHEA:20569]
